Path2Models BMID000000140887: beta-Alanine metabolism
Organism: Monosiga brevicollis MX1
9 reactions and 9 genes.
The model assigns no subsystems; reactions are grouped by the KEGG pathway of their KEGG reaction, so a group may be only a fragment of its pathway. Arrows are two-way because the pipeline did not curate directions.

1. S-adenosylmethioninamine:spermidine 3-aminopropyltransferase, EC 2.5.1.16, 2.5.1.22
   H(+) + 5'-S-methyl-5'-thioadenosine + spermine(4+) <-> spermidine(3+) + S-adenosylmethioninaminium  (intracellular)
   Genes: MONBRDRAFT_30201 or MONBRDRAFT_23668

2. 4-aminobutanal:NAD+ 1-oxidoreductase, EC 1.2.1.-, 1.2.1.19, 1.2.1.3
   H2O + 4-ammoniobutanal + NAD(+) <-> 2 H(+) + NADH(2-) + 4-aminobutanoate  (intracellular)
   Genes: MONBRDRAFT_37970

3. 3-Oxopropanoate:NAD+ oxidoreductase (decarboxylating, CoA-acetylating), EC 1.2.1.-, 1.2.1.18, 1.2.1.27
   CoA + 3-oxopropanoate + NAD(+) <-> NADH(2-) + CO(2) + acetyl-CoA(4-)  (intracellular)
   Genes: MONBRDRAFT_37029

4. 3-Oxopropanoate:NADP+ oxidoreductase (decarboxylating, CoA-acetylating), EC 1.2.1.-, 1.2.1.18
   CO(2) + acetyl-CoA(4-) + NADPH <-> CoA + 3-oxopropanoate + NADP(+)  (intracellular)
   Genes: MONBRDRAFT_37029

5. 3-aminopropanal:NAD+ oxidoreductase, EC 1.2.1.-, 1.2.1.19, 1.2.1.3, 1.2.1.5, 1.2.1.8
   H2O + 3-ammoniopropanal + NAD(+) <-> 2 H(+) + NADH(2-) + beta-alanine zwitterion  (intracellular)
   Genes: MONBRDRAFT_37970

6. Nalpha-(beta-alanyl)-L-histidine hydrolase, EC 3.4.13.18, 3.4.13.20, 3.4.13.3
   carnosine zwitterion + H2O <-> L-histidine zwitterion + beta-alanine zwitterion  (intracellular)
   Genes: MONBRDRAFT_37652

7. Propanoyl-CoA:(acceptor) 2,3-oxidoreductase, EC 1.3.8.7, 1.3.99.3
   H(+) + propionyl-CoA(4-) + FAD <-> H(+) + FADH2 + acryloyl-CoA(4-)  (intracellular)
   Genes: MONBRDRAFT_38510

8. 3-Hydroxypropionyl-CoA hydro-lyase, EC 4.2.1.116, 4.2.1.17
   H2O + acryloyl-CoA(4-) <-> 3-hydroxypropanoyl-CoA(4-)  (intracellular)
   Genes: MONBRDRAFT_10361 or MONBRDRAFT_18132

9. R03158, EC 3.1.2.4
   H(+) + CoA + 3-hydroxypropanoate <-> 3-hydroxypropanoyl-CoA(4-) + H2O  (intracellular)
   Genes: MONBRDRAFT_33402

Genes: MONBRDRAFT_30201, MONBRDRAFT_23668, MONBRDRAFT_37970, MONBRDRAFT_37652, MONBRDRAFT_38510, MONBRDRAFT_10361, MONBRDRAFT_18132, MONBRDRAFT_33402, MONBRDRAFT_37029